Regulon: BGIOSGA017944 targets
Species: Oryza sativa Indica Group
Database: PlantRegMap
Method: promoter scan with the factor's binding motif, no further support

Genes with the motif in their promoter (1783):
BGIOSGA000016 BGIOSGA000043 BGIOSGA000048 BGIOSGA000053 BGIOSGA000059 BGIOSGA000106 BGIOSGA000114 BGIOSGA000129 BGIOSGA000167 BGIOSGA000235 BGIOSGA000237 BGIOSGA000244 BGIOSGA000265 BGIOSGA000280 BGIOSGA000299 BGIOSGA000314 BGIOSGA000343 BGIOSGA000405 BGIOSGA000461 BGIOSGA000494 BGIOSGA000496 BGIOSGA000498 BGIOSGA000565 BGIOSGA000596 BGIOSGA000605
BGIOSGA000612 BGIOSGA000658 BGIOSGA000664 BGIOSGA000667 BGIOSGA000707 BGIOSGA000718 BGIOSGA000775 BGIOSGA000778 BGIOSGA000827 BGIOSGA000830 BGIOSGA000857 BGIOSGA000881 BGIOSGA000894 BGIOSGA000940 BGIOSGA000951 BGIOSGA001007 BGIOSGA001017 BGIOSGA001048 BGIOSGA001079 BGIOSGA001122 BGIOSGA001162 BGIOSGA001175 BGIOSGA001177 BGIOSGA001210 BGIOSGA001226
BGIOSGA001264 BGIOSGA001310 BGIOSGA001342 BGIOSGA001356 BGIOSGA001408 BGIOSGA001413 BGIOSGA001438 BGIOSGA001440 BGIOSGA001451 BGIOSGA001473 BGIOSGA001485 BGIOSGA001488 BGIOSGA001513 BGIOSGA001532 BGIOSGA001540 BGIOSGA001574 BGIOSGA001671 BGIOSGA001684 BGIOSGA001686 BGIOSGA001692 BGIOSGA001706 BGIOSGA001737 BGIOSGA001740 BGIOSGA001747 BGIOSGA001775
BGIOSGA001777 BGIOSGA001811 BGIOSGA001826 BGIOSGA001870 BGIOSGA001881 BGIOSGA001883 BGIOSGA001885 BGIOSGA001910 BGIOSGA001923 BGIOSGA001924 BGIOSGA001953 BGIOSGA001957 BGIOSGA001960 BGIOSGA001972 BGIOSGA002061 BGIOSGA002104 BGIOSGA002243 BGIOSGA002332 BGIOSGA002333 BGIOSGA002343 BGIOSGA002347 BGIOSGA002348 BGIOSGA002350 BGIOSGA002365 BGIOSGA002373
BGIOSGA002400 BGIOSGA002414 BGIOSGA002423 BGIOSGA002426 BGIOSGA002448 BGIOSGA002454 BGIOSGA002488 BGIOSGA002499 BGIOSGA002509 BGIOSGA002515 BGIOSGA002520 BGIOSGA002525 BGIOSGA002526 BGIOSGA002539 BGIOSGA002567 BGIOSGA002571 BGIOSGA002610 BGIOSGA002637 BGIOSGA002639 BGIOSGA002693 BGIOSGA002702 BGIOSGA002711 BGIOSGA002739 BGIOSGA002749 BGIOSGA002796
BGIOSGA002813 BGIOSGA002818 BGIOSGA002856 BGIOSGA002882 BGIOSGA002898 BGIOSGA002934 BGIOSGA002946 BGIOSGA003010 BGIOSGA003021 BGIOSGA003046 BGIOSGA003060 BGIOSGA003081 BGIOSGA003084 BGIOSGA003096 BGIOSGA003097 BGIOSGA003128 BGIOSGA003136 BGIOSGA003147 BGIOSGA003200 BGIOSGA003212 BGIOSGA003263 BGIOSGA003305 BGIOSGA003307 BGIOSGA003315 BGIOSGA003352
BGIOSGA003434 BGIOSGA003481 BGIOSGA003505 BGIOSGA003530 BGIOSGA003535 BGIOSGA003545 BGIOSGA003554 BGIOSGA003579 BGIOSGA003614 BGIOSGA003615 BGIOSGA003689 BGIOSGA003751 BGIOSGA003770 BGIOSGA003773 BGIOSGA003775 BGIOSGA003804 BGIOSGA003824 BGIOSGA003861 BGIOSGA003863 BGIOSGA003872 BGIOSGA003884 BGIOSGA003886 BGIOSGA003898 BGIOSGA003909 BGIOSGA003948
BGIOSGA003958 BGIOSGA004005 BGIOSGA004021 BGIOSGA004023 BGIOSGA004135 BGIOSGA004156 BGIOSGA004233 BGIOSGA004257 BGIOSGA004271 BGIOSGA004301 BGIOSGA004310 BGIOSGA004322 BGIOSGA004386 BGIOSGA004402 BGIOSGA004414 BGIOSGA004440 BGIOSGA004442 BGIOSGA004443 BGIOSGA004458 BGIOSGA004491 BGIOSGA004503 BGIOSGA004520 BGIOSGA004537 BGIOSGA004538 BGIOSGA004540
BGIOSGA004544 BGIOSGA004589 BGIOSGA004596 BGIOSGA004638 BGIOSGA004657 BGIOSGA004659 BGIOSGA004698 BGIOSGA004716 BGIOSGA004746 BGIOSGA004764 BGIOSGA004770 BGIOSGA004779 BGIOSGA004781 BGIOSGA004791 BGIOSGA004850 BGIOSGA004874 BGIOSGA004893 BGIOSGA004905 BGIOSGA004921 BGIOSGA004934 BGIOSGA004984 BGIOSGA005014 BGIOSGA005018 BGIOSGA005032 BGIOSGA005057
BGIOSGA005064 BGIOSGA005085 BGIOSGA005092 BGIOSGA005101 BGIOSGA005137 BGIOSGA005144 BGIOSGA005149 BGIOSGA005150 BGIOSGA005158 BGIOSGA005163 BGIOSGA005164 BGIOSGA005180 BGIOSGA005238 BGIOSGA005294 BGIOSGA005320 BGIOSGA005327 BGIOSGA005353 BGIOSGA005364 BGIOSGA005375 BGIOSGA005418 BGIOSGA005441 BGIOSGA005469 BGIOSGA005471 BGIOSGA005473 BGIOSGA005489
BGIOSGA005535 BGIOSGA005606 BGIOSGA005615 BGIOSGA005629 BGIOSGA005685 BGIOSGA005693 BGIOSGA005695 BGIOSGA005715 BGIOSGA005756 BGIOSGA005796 BGIOSGA005812 BGIOSGA005832 BGIOSGA005873 BGIOSGA005893 BGIOSGA006013 BGIOSGA006055 BGIOSGA006065 BGIOSGA006076 BGIOSGA006114 BGIOSGA006116 BGIOSGA006128 BGIOSGA006150 BGIOSGA006173 BGIOSGA006188 BGIOSGA006202
BGIOSGA006212 BGIOSGA006214 BGIOSGA006230 BGIOSGA006245 BGIOSGA006315 BGIOSGA006353 BGIOSGA006355 BGIOSGA006356 BGIOSGA006386 BGIOSGA006409 BGIOSGA006411 BGIOSGA006462 BGIOSGA006465 BGIOSGA006476 BGIOSGA006479 BGIOSGA006484 BGIOSGA006490 BGIOSGA006525 BGIOSGA006539 BGIOSGA006553 BGIOSGA006555 BGIOSGA006604 BGIOSGA006605 BGIOSGA006629 BGIOSGA006650
BGIOSGA006666 BGIOSGA006684 BGIOSGA006707 BGIOSGA006711 BGIOSGA006736 BGIOSGA006740 BGIOSGA006744 BGIOSGA006771 BGIOSGA006777 BGIOSGA006784 BGIOSGA006846 BGIOSGA006871 BGIOSGA006903 BGIOSGA006939 BGIOSGA006955 BGIOSGA007006 BGIOSGA007008 BGIOSGA007013 BGIOSGA007017 BGIOSGA007045 BGIOSGA007062 BGIOSGA007068 BGIOSGA007074 BGIOSGA007082 BGIOSGA007105
BGIOSGA007197 BGIOSGA007205 BGIOSGA007223 BGIOSGA007236 BGIOSGA007237 BGIOSGA007301 BGIOSGA007325 BGIOSGA007327 BGIOSGA007353 BGIOSGA007370 BGIOSGA007406 BGIOSGA007420 BGIOSGA007434 BGIOSGA007442 BGIOSGA007456 BGIOSGA007474 BGIOSGA007476 BGIOSGA007539 BGIOSGA007571 BGIOSGA007594 BGIOSGA007603 BGIOSGA007668 BGIOSGA007690 BGIOSGA007706 BGIOSGA007754
BGIOSGA007773 BGIOSGA007801 BGIOSGA007832 BGIOSGA007880 BGIOSGA007907 BGIOSGA007923 BGIOSGA007938 BGIOSGA007946 BGIOSGA007968 BGIOSGA007971 BGIOSGA007984 BGIOSGA008003 BGIOSGA008048 BGIOSGA008080 BGIOSGA008085 BGIOSGA008143 BGIOSGA008163 BGIOSGA008167 BGIOSGA008175 BGIOSGA008197 BGIOSGA008226 BGIOSGA008272 BGIOSGA008316 BGIOSGA008322 BGIOSGA008347
BGIOSGA008362 BGIOSGA008369 BGIOSGA008444 BGIOSGA008450 BGIOSGA008467 BGIOSGA008512 BGIOSGA008528 BGIOSGA008542 BGIOSGA008546 BGIOSGA008559 BGIOSGA008649 BGIOSGA008668 BGIOSGA008683 BGIOSGA008697 BGIOSGA008717 BGIOSGA008726 BGIOSGA008729 BGIOSGA008741 BGIOSGA008773 BGIOSGA008785 BGIOSGA008846 BGIOSGA008876 BGIOSGA008902 BGIOSGA008919 BGIOSGA008985
BGIOSGA009006 BGIOSGA009008 BGIOSGA009050 BGIOSGA009058 BGIOSGA009119 BGIOSGA009162 BGIOSGA009177 BGIOSGA009241 BGIOSGA009249 BGIOSGA009258 BGIOSGA009332 BGIOSGA009381 BGIOSGA009427 BGIOSGA009483 BGIOSGA009488 BGIOSGA009508 BGIOSGA009567 BGIOSGA009594 BGIOSGA009661 BGIOSGA009665 BGIOSGA009761 BGIOSGA009770 BGIOSGA009866 BGIOSGA009871 BGIOSGA009956
BGIOSGA009985 BGIOSGA010018 BGIOSGA010054 BGIOSGA010056 BGIOSGA010089 BGIOSGA010094 BGIOSGA010113 BGIOSGA010116 BGIOSGA010141 BGIOSGA010167 BGIOSGA010218 BGIOSGA010224 BGIOSGA010254 BGIOSGA010264 BGIOSGA010306 BGIOSGA010314 BGIOSGA010358 BGIOSGA010392 BGIOSGA010423 BGIOSGA010439 BGIOSGA010512 BGIOSGA010516 BGIOSGA010533 BGIOSGA010578 BGIOSGA010587
BGIOSGA010589 BGIOSGA010594 BGIOSGA010608 BGIOSGA010643 BGIOSGA010655 BGIOSGA010677 BGIOSGA010691 BGIOSGA010735 BGIOSGA010738 BGIOSGA010753 BGIOSGA010759 BGIOSGA010761 BGIOSGA010766 BGIOSGA010807 BGIOSGA010872 BGIOSGA010930 BGIOSGA010947 BGIOSGA010948 BGIOSGA011111 BGIOSGA011124 BGIOSGA011143 BGIOSGA011173 BGIOSGA011196 BGIOSGA011197 BGIOSGA011200
BGIOSGA011205 BGIOSGA011239 BGIOSGA011279 BGIOSGA011287 BGIOSGA011310 BGIOSGA011328 BGIOSGA011330 BGIOSGA011345 BGIOSGA011410 BGIOSGA011424 BGIOSGA011445 BGIOSGA011476 BGIOSGA011491 BGIOSGA011517 BGIOSGA011586 BGIOSGA011587 BGIOSGA011597 BGIOSGA011600 BGIOSGA011675 BGIOSGA011677 BGIOSGA011731 BGIOSGA011745 BGIOSGA011794 BGIOSGA011796 BGIOSGA011861
BGIOSGA011872 BGIOSGA011884 BGIOSGA011905 BGIOSGA011960 BGIOSGA011993 BGIOSGA012042 BGIOSGA012059 BGIOSGA012065 BGIOSGA012099 BGIOSGA012101 BGIOSGA012107 BGIOSGA012159 BGIOSGA012167 BGIOSGA012173 BGIOSGA012215 BGIOSGA012246 BGIOSGA012248 BGIOSGA012263 BGIOSGA012314 BGIOSGA012321 BGIOSGA012337 BGIOSGA012366 BGIOSGA012374 BGIOSGA012410 BGIOSGA012429
BGIOSGA012455 BGIOSGA012474 BGIOSGA012479 BGIOSGA012527 BGIOSGA012548 BGIOSGA012558 BGIOSGA012563 BGIOSGA012575 BGIOSGA012685 BGIOSGA012689 BGIOSGA012764 BGIOSGA012769 BGIOSGA012787 BGIOSGA012801 BGIOSGA012813 BGIOSGA012815 BGIOSGA012826 BGIOSGA012835 BGIOSGA012881 BGIOSGA012882 BGIOSGA012892 BGIOSGA012962 BGIOSGA012970 BGIOSGA012981 BGIOSGA012984
BGIOSGA012998 BGIOSGA013007 BGIOSGA013016 BGIOSGA013029 BGIOSGA013038 BGIOSGA013039 BGIOSGA013063 BGIOSGA013073 BGIOSGA013085 BGIOSGA013108 BGIOSGA013144 BGIOSGA013152 BGIOSGA013159 BGIOSGA013163 BGIOSGA013171 BGIOSGA013176 BGIOSGA013178 BGIOSGA013192 BGIOSGA013257 BGIOSGA013295 BGIOSGA013319 BGIOSGA013324 BGIOSGA013326 BGIOSGA013334 BGIOSGA013353
BGIOSGA013354 BGIOSGA013394 BGIOSGA013399 BGIOSGA013407 BGIOSGA013434 BGIOSGA013447 BGIOSGA013479 BGIOSGA013484 BGIOSGA013516 BGIOSGA013528 BGIOSGA013568 BGIOSGA013594 BGIOSGA013601 BGIOSGA013621 BGIOSGA013637 BGIOSGA013638 BGIOSGA013708 BGIOSGA013740 BGIOSGA013744 BGIOSGA013817 BGIOSGA013861 BGIOSGA013868 BGIOSGA013932 BGIOSGA013944 BGIOSGA013977
BGIOSGA014004 BGIOSGA014030 BGIOSGA014045 BGIOSGA014084 BGIOSGA014111 BGIOSGA014120 BGIOSGA014129 BGIOSGA014146 BGIOSGA014151 BGIOSGA014159 BGIOSGA014164 BGIOSGA014165 BGIOSGA014220 BGIOSGA014221 BGIOSGA014222 BGIOSGA014260 BGIOSGA014262 BGIOSGA014287 BGIOSGA014295 BGIOSGA014306 BGIOSGA014364 BGIOSGA014442 BGIOSGA014451 BGIOSGA014472 BGIOSGA014488
BGIOSGA014514 BGIOSGA014526 BGIOSGA014569 BGIOSGA014583 BGIOSGA014637 BGIOSGA014661 BGIOSGA014688 BGIOSGA014690 BGIOSGA014696 BGIOSGA014697 BGIOSGA014707 BGIOSGA014855 BGIOSGA014856 BGIOSGA014893 BGIOSGA014995 BGIOSGA015016 BGIOSGA015075 BGIOSGA015081 BGIOSGA015087 BGIOSGA015088 BGIOSGA015094 BGIOSGA015122 BGIOSGA015137 BGIOSGA015168 BGIOSGA015186
BGIOSGA015243 BGIOSGA015276 BGIOSGA015310 BGIOSGA015313 BGIOSGA015315 BGIOSGA015324 BGIOSGA015327 BGIOSGA015338 BGIOSGA015344 BGIOSGA015345 BGIOSGA015365 BGIOSGA015410 BGIOSGA015527 BGIOSGA015536 BGIOSGA015537 BGIOSGA015543 BGIOSGA015553 BGIOSGA015569 BGIOSGA015580 BGIOSGA015584 BGIOSGA015586 BGIOSGA015625 BGIOSGA015665 BGIOSGA015678 BGIOSGA015691
BGIOSGA015707 BGIOSGA015718 BGIOSGA015726 BGIOSGA015730 BGIOSGA015733 BGIOSGA015781 BGIOSGA015814 BGIOSGA015831 BGIOSGA015908 BGIOSGA015909 BGIOSGA015955 BGIOSGA015977 BGIOSGA015981 BGIOSGA015993 BGIOSGA016002 BGIOSGA016003 BGIOSGA016011 BGIOSGA016013 BGIOSGA016041 BGIOSGA016045 BGIOSGA016046 BGIOSGA016083 BGIOSGA016084 BGIOSGA016120 BGIOSGA016121
BGIOSGA016153 BGIOSGA016173 BGIOSGA016204 BGIOSGA016243 BGIOSGA016286 BGIOSGA016317 BGIOSGA016370 BGIOSGA016422 BGIOSGA016436 BGIOSGA016463 BGIOSGA016489 BGIOSGA016538 BGIOSGA016545 BGIOSGA016549 BGIOSGA016766 BGIOSGA016775 BGIOSGA016841 BGIOSGA016900 BGIOSGA016919 BGIOSGA016944 BGIOSGA017004 BGIOSGA017056 BGIOSGA017078 BGIOSGA017119 BGIOSGA017139
BGIOSGA017188 BGIOSGA017205 BGIOSGA017288 BGIOSGA017292 BGIOSGA017366 BGIOSGA017422 BGIOSGA017432 BGIOSGA017435 BGIOSGA017464 BGIOSGA017480 BGIOSGA017516 BGIOSGA017525 BGIOSGA017555 BGIOSGA017556 BGIOSGA017675 BGIOSGA017716 BGIOSGA017722 BGIOSGA017749 BGIOSGA017787 BGIOSGA017874 BGIOSGA017908 BGIOSGA017946 BGIOSGA017955 BGIOSGA017960 BGIOSGA017966
BGIOSGA017983 BGIOSGA018021 BGIOSGA018165 BGIOSGA018184 BGIOSGA018229 BGIOSGA018258 BGIOSGA018261 BGIOSGA018266 BGIOSGA018279 BGIOSGA018289 BGIOSGA018308 BGIOSGA018333 BGIOSGA018369 BGIOSGA018393 BGIOSGA018397 BGIOSGA018427 BGIOSGA018430 BGIOSGA018434 BGIOSGA018450 BGIOSGA018465 BGIOSGA018504 BGIOSGA018552 BGIOSGA018564 BGIOSGA018577 BGIOSGA018579
BGIOSGA018583 BGIOSGA018604 BGIOSGA018609 BGIOSGA018611 BGIOSGA018618 BGIOSGA018619 BGIOSGA018645 BGIOSGA018646 BGIOSGA018682 BGIOSGA018685 BGIOSGA018706 BGIOSGA018717 BGIOSGA018738 BGIOSGA018743 BGIOSGA018747 BGIOSGA018752 BGIOSGA018756 BGIOSGA018765 BGIOSGA018788 BGIOSGA018815 BGIOSGA018825 BGIOSGA018902 BGIOSGA018926 BGIOSGA018931 BGIOSGA018949
BGIOSGA018960 BGIOSGA018971 BGIOSGA018989 BGIOSGA018997 BGIOSGA019001 BGIOSGA019007 BGIOSGA019012 BGIOSGA019015 BGIOSGA019111 BGIOSGA019127 BGIOSGA019143 BGIOSGA019148 BGIOSGA019149 BGIOSGA019153 BGIOSGA019166 BGIOSGA019167 BGIOSGA019196 BGIOSGA019198 BGIOSGA019201 BGIOSGA019210 BGIOSGA019231 BGIOSGA019234 BGIOSGA019265 BGIOSGA019278 BGIOSGA019286
BGIOSGA019300 BGIOSGA019322 BGIOSGA019325 BGIOSGA019346 BGIOSGA019356 BGIOSGA019367 BGIOSGA019373 BGIOSGA019390 BGIOSGA019392 BGIOSGA019431 BGIOSGA019439 BGIOSGA019465 BGIOSGA019527 BGIOSGA019535 BGIOSGA019578 BGIOSGA019669 BGIOSGA019671 BGIOSGA019694 BGIOSGA019696 BGIOSGA019782 BGIOSGA019786 BGIOSGA019826 BGIOSGA019830 BGIOSGA019852 BGIOSGA019867
BGIOSGA019875 BGIOSGA019903 BGIOSGA019939 BGIOSGA019948 BGIOSGA020082 BGIOSGA020091 BGIOSGA020125 BGIOSGA020131 BGIOSGA020166 BGIOSGA020177 BGIOSGA020196 BGIOSGA020202 BGIOSGA020213 BGIOSGA020216 BGIOSGA020224 BGIOSGA020258 BGIOSGA020264 BGIOSGA020267 BGIOSGA020317 BGIOSGA020320 BGIOSGA020334 BGIOSGA020344 BGIOSGA020388 BGIOSGA020393 BGIOSGA020407
BGIOSGA020434 BGIOSGA020488 BGIOSGA020498 BGIOSGA020504 BGIOSGA020542 BGIOSGA020592 BGIOSGA020615 BGIOSGA020626 BGIOSGA020633 BGIOSGA020643 BGIOSGA020716 BGIOSGA020718 BGIOSGA020723 BGIOSGA020728 BGIOSGA020776 BGIOSGA020804 BGIOSGA020919 BGIOSGA020921 BGIOSGA020930 BGIOSGA020941 BGIOSGA020952 BGIOSGA020955 BGIOSGA020993 BGIOSGA021019 BGIOSGA021020
BGIOSGA021021 BGIOSGA021069 BGIOSGA021124 BGIOSGA021130 BGIOSGA021147 BGIOSGA021148 BGIOSGA021158 BGIOSGA021175 BGIOSGA021179 BGIOSGA021208 BGIOSGA021212 BGIOSGA021220 BGIOSGA021239 BGIOSGA021307 BGIOSGA021326 BGIOSGA021353 BGIOSGA021369 BGIOSGA021405 BGIOSGA021461 BGIOSGA021506 BGIOSGA021509 BGIOSGA021530 BGIOSGA021570 BGIOSGA021572 BGIOSGA021580
BGIOSGA021583 BGIOSGA021589 BGIOSGA021634 BGIOSGA021641 BGIOSGA021699 BGIOSGA021701 BGIOSGA021710 BGIOSGA021713 BGIOSGA021760 BGIOSGA021795 BGIOSGA021856 BGIOSGA021897 BGIOSGA021907 BGIOSGA021908 BGIOSGA021909 BGIOSGA021921 BGIOSGA021935 BGIOSGA021942 BGIOSGA022039 BGIOSGA022042 BGIOSGA022080 BGIOSGA022083 BGIOSGA022110 BGIOSGA022112 BGIOSGA022150
BGIOSGA022185 BGIOSGA022199 BGIOSGA022205 BGIOSGA022244 BGIOSGA022251 BGIOSGA022271 BGIOSGA022309 BGIOSGA022337 BGIOSGA022352 BGIOSGA022406 BGIOSGA022409 BGIOSGA022462 BGIOSGA022469 BGIOSGA022487 BGIOSGA022493 BGIOSGA022539 BGIOSGA022543 BGIOSGA022616 BGIOSGA022660 BGIOSGA022667 BGIOSGA022670 BGIOSGA022720 BGIOSGA022743 BGIOSGA022764 BGIOSGA022772
BGIOSGA022844 BGIOSGA022846 BGIOSGA022873 BGIOSGA022913 BGIOSGA022923 BGIOSGA022930 BGIOSGA022940 BGIOSGA022962 BGIOSGA022970 BGIOSGA022979 BGIOSGA023030 BGIOSGA023082 BGIOSGA023152 BGIOSGA023177 BGIOSGA023240 BGIOSGA023292 BGIOSGA023320 BGIOSGA023321 BGIOSGA023337 BGIOSGA023341 BGIOSGA023345 BGIOSGA023383 BGIOSGA023400 BGIOSGA023433 BGIOSGA023440
BGIOSGA023505 BGIOSGA023531 BGIOSGA023586 BGIOSGA023596 BGIOSGA023636 BGIOSGA023653 BGIOSGA023655 BGIOSGA023668 BGIOSGA023689 BGIOSGA023699 BGIOSGA023716 BGIOSGA023728 BGIOSGA023742 BGIOSGA023761 BGIOSGA023786 BGIOSGA023802 BGIOSGA023822 BGIOSGA023838 BGIOSGA023847 BGIOSGA023853 BGIOSGA023864 BGIOSGA023877 BGIOSGA023920 BGIOSGA023961 BGIOSGA023964
BGIOSGA023965 BGIOSGA024008 BGIOSGA024055 BGIOSGA024067 BGIOSGA024103 BGIOSGA024105 BGIOSGA024224 BGIOSGA024254 BGIOSGA024256 BGIOSGA024259 BGIOSGA024292 BGIOSGA024304 BGIOSGA024327 BGIOSGA024355 BGIOSGA024376 BGIOSGA024404 BGIOSGA024413 BGIOSGA024427 BGIOSGA024465 BGIOSGA024482 BGIOSGA024493 BGIOSGA024517 BGIOSGA024518 BGIOSGA024528 BGIOSGA024538
BGIOSGA024557 BGIOSGA024560 BGIOSGA024565 BGIOSGA024571 BGIOSGA024627 BGIOSGA024630 BGIOSGA024631 BGIOSGA024639 BGIOSGA024652 BGIOSGA024656 BGIOSGA024684 BGIOSGA024713 BGIOSGA024718 BGIOSGA024732 BGIOSGA024734 BGIOSGA024737 BGIOSGA024741 BGIOSGA024767 BGIOSGA024774 BGIOSGA024775 BGIOSGA024779 BGIOSGA024786 BGIOSGA024807 BGIOSGA024857 BGIOSGA024870
BGIOSGA024885 BGIOSGA024932 BGIOSGA024980 BGIOSGA025078 BGIOSGA025083 BGIOSGA025094 BGIOSGA025099 BGIOSGA025118 BGIOSGA025164 BGIOSGA025177 BGIOSGA025181 BGIOSGA025194 BGIOSGA025212 BGIOSGA025214 BGIOSGA025231 BGIOSGA025293 BGIOSGA025311 BGIOSGA025314 BGIOSGA025341 BGIOSGA025342 BGIOSGA025356 BGIOSGA025357 BGIOSGA025390 BGIOSGA025393 BGIOSGA025443
BGIOSGA025469 BGIOSGA025477 BGIOSGA025508 BGIOSGA025514 BGIOSGA025526 BGIOSGA025531 BGIOSGA025540 BGIOSGA025589 BGIOSGA025590 BGIOSGA025651 BGIOSGA025668 BGIOSGA025719 BGIOSGA025740 BGIOSGA025743 BGIOSGA025789 BGIOSGA025813 BGIOSGA025819 BGIOSGA025845 BGIOSGA025849 BGIOSGA025852 BGIOSGA025860 BGIOSGA025862 BGIOSGA025879 BGIOSGA025892 BGIOSGA025928
BGIOSGA025975 BGIOSGA025990 BGIOSGA026096 BGIOSGA026098 BGIOSGA026122 BGIOSGA026142 BGIOSGA026151 BGIOSGA026166 BGIOSGA026213 BGIOSGA026237 BGIOSGA026304 BGIOSGA026309 BGIOSGA026312 BGIOSGA026332 BGIOSGA026339 BGIOSGA026341 BGIOSGA026346 BGIOSGA026350 BGIOSGA026352 BGIOSGA026408 BGIOSGA026451 BGIOSGA026452 BGIOSGA026506 BGIOSGA026530 BGIOSGA026623
BGIOSGA026624 BGIOSGA026631 BGIOSGA026648 BGIOSGA026659 BGIOSGA026667 BGIOSGA026736 BGIOSGA026784 BGIOSGA026824 BGIOSGA026826 BGIOSGA026833 BGIOSGA026843 BGIOSGA026857 BGIOSGA026863 BGIOSGA026886 BGIOSGA026893 BGIOSGA026900 BGIOSGA026934 BGIOSGA026948 BGIOSGA026959 BGIOSGA026963 BGIOSGA026978 BGIOSGA026980 BGIOSGA026988 BGIOSGA026990 BGIOSGA027032
BGIOSGA027034 BGIOSGA027041 BGIOSGA027081 BGIOSGA027084 BGIOSGA027087 BGIOSGA027113 BGIOSGA027146 BGIOSGA027149 BGIOSGA027161 BGIOSGA027190 BGIOSGA027196 BGIOSGA027199 BGIOSGA027202 BGIOSGA027219 BGIOSGA027248 BGIOSGA027250 BGIOSGA027277 BGIOSGA027287 BGIOSGA027289 BGIOSGA027312 BGIOSGA027374 BGIOSGA027397 BGIOSGA027416 BGIOSGA027453 BGIOSGA027455
BGIOSGA027491 BGIOSGA027492 BGIOSGA027512 BGIOSGA027528 BGIOSGA027540 BGIOSGA027553 BGIOSGA027562 BGIOSGA027591 BGIOSGA027627 BGIOSGA027642 BGIOSGA027667 BGIOSGA027669 BGIOSGA027686 BGIOSGA027697 BGIOSGA027723 BGIOSGA027763 BGIOSGA027765 BGIOSGA027788 BGIOSGA027789 BGIOSGA027822 BGIOSGA027831 BGIOSGA027854 BGIOSGA027857 BGIOSGA027886 BGIOSGA027915
BGIOSGA027916 BGIOSGA027923 BGIOSGA027929 BGIOSGA027973 BGIOSGA027982 BGIOSGA027994 BGIOSGA027997 BGIOSGA027998 BGIOSGA027999 BGIOSGA028031 BGIOSGA028056 BGIOSGA028065 BGIOSGA028077 BGIOSGA028083 BGIOSGA028119 BGIOSGA028122 BGIOSGA028137 BGIOSGA028160 BGIOSGA028226 BGIOSGA028227 BGIOSGA028252 BGIOSGA028271 BGIOSGA028280 BGIOSGA028319 BGIOSGA028320
BGIOSGA028328 BGIOSGA028403 BGIOSGA028405 BGIOSGA028430 BGIOSGA028447 BGIOSGA028448 BGIOSGA028492 BGIOSGA028498 BGIOSGA028499 BGIOSGA028524 BGIOSGA028525 BGIOSGA028536 BGIOSGA028563 BGIOSGA028597 BGIOSGA028598 BGIOSGA028611 BGIOSGA028679 BGIOSGA028689 BGIOSGA028696 BGIOSGA028712 BGIOSGA028713 BGIOSGA028746 BGIOSGA028758 BGIOSGA028779 BGIOSGA028799
BGIOSGA028876 BGIOSGA028899 BGIOSGA028907 BGIOSGA028984 BGIOSGA028988 BGIOSGA028991 BGIOSGA029001 BGIOSGA029003 BGIOSGA029004 BGIOSGA029017 BGIOSGA029066 BGIOSGA029133 BGIOSGA029158 BGIOSGA029162 BGIOSGA029190 BGIOSGA029199 BGIOSGA029225 BGIOSGA029226 BGIOSGA029244 BGIOSGA029253 BGIOSGA029298 BGIOSGA029305 BGIOSGA029320 BGIOSGA029349 BGIOSGA029364
BGIOSGA029429 BGIOSGA029433 BGIOSGA029456 BGIOSGA029457 BGIOSGA029475 BGIOSGA029504 BGIOSGA029508 BGIOSGA029525 BGIOSGA029539 BGIOSGA029565 BGIOSGA029588 BGIOSGA029600 BGIOSGA029644 BGIOSGA029677 BGIOSGA029693 BGIOSGA029725 BGIOSGA029793 BGIOSGA029805 BGIOSGA029820 BGIOSGA029842 BGIOSGA029845 BGIOSGA029849 BGIOSGA029861 BGIOSGA029908 BGIOSGA029925
BGIOSGA029933 BGIOSGA029945 BGIOSGA029962 BGIOSGA029999 BGIOSGA030001 BGIOSGA030010 BGIOSGA030083 BGIOSGA030126 BGIOSGA030139 BGIOSGA030142 BGIOSGA030191 BGIOSGA030233 BGIOSGA030247 BGIOSGA030264 BGIOSGA030327 BGIOSGA030340 BGIOSGA030345 BGIOSGA030359 BGIOSGA030384 BGIOSGA030389 BGIOSGA030397 BGIOSGA030399 BGIOSGA030412 BGIOSGA030418 BGIOSGA030424
BGIOSGA030450 BGIOSGA030519 BGIOSGA030527 BGIOSGA030557 BGIOSGA030560 BGIOSGA030571 BGIOSGA030593 BGIOSGA030595 BGIOSGA030648 BGIOSGA030742 BGIOSGA030753 BGIOSGA030768 BGIOSGA030798 BGIOSGA030814 BGIOSGA030848 BGIOSGA030859 BGIOSGA030873 BGIOSGA030884 BGIOSGA030906 BGIOSGA030908 BGIOSGA030936 BGIOSGA030979 BGIOSGA031023 BGIOSGA031046 BGIOSGA031047
BGIOSGA031067 BGIOSGA031094 BGIOSGA031102 BGIOSGA031106 BGIOSGA031147 BGIOSGA031220 BGIOSGA031225 BGIOSGA031230 BGIOSGA031233 BGIOSGA031236 BGIOSGA031265 BGIOSGA031279 BGIOSGA031280 BGIOSGA031303 BGIOSGA031319 BGIOSGA031332 BGIOSGA031333 BGIOSGA031339 BGIOSGA031377 BGIOSGA031379 BGIOSGA031397 BGIOSGA031436 BGIOSGA031467 BGIOSGA031511 BGIOSGA031512
BGIOSGA031566 BGIOSGA031598 BGIOSGA031642 BGIOSGA031649 BGIOSGA031690 BGIOSGA031745 BGIOSGA031746 BGIOSGA031770 BGIOSGA031772 BGIOSGA031779 BGIOSGA031782 BGIOSGA031784 BGIOSGA031814 BGIOSGA031825 BGIOSGA031828 BGIOSGA031841 BGIOSGA031843 BGIOSGA031905 BGIOSGA031930 BGIOSGA031961 BGIOSGA031972 BGIOSGA031974 BGIOSGA031977 BGIOSGA032014 BGIOSGA032019
BGIOSGA032053 BGIOSGA032075 BGIOSGA032125 BGIOSGA032134 BGIOSGA032151 BGIOSGA032163 BGIOSGA032234 BGIOSGA032240 BGIOSGA032241 BGIOSGA032246 BGIOSGA032263 BGIOSGA032294 BGIOSGA032296 BGIOSGA032311 BGIOSGA032378 BGIOSGA032394 BGIOSGA032404 BGIOSGA032421 BGIOSGA032435 BGIOSGA032437 BGIOSGA032503 BGIOSGA032522 BGIOSGA032523 BGIOSGA032572 BGIOSGA032580
BGIOSGA032582 BGIOSGA032612 BGIOSGA032638 BGIOSGA032719 BGIOSGA032736 BGIOSGA032740 BGIOSGA032797 BGIOSGA032819 BGIOSGA032833 BGIOSGA032836 BGIOSGA032843 BGIOSGA032846 BGIOSGA032864 BGIOSGA032871 BGIOSGA032885 BGIOSGA032913 BGIOSGA032937 BGIOSGA032956 BGIOSGA032957 BGIOSGA033016 BGIOSGA033022 BGIOSGA033037 BGIOSGA033056 BGIOSGA033061 BGIOSGA033095
BGIOSGA033147 BGIOSGA033148 BGIOSGA033181 BGIOSGA033212 BGIOSGA033317 BGIOSGA033318 BGIOSGA033369 BGIOSGA033409 BGIOSGA033411 BGIOSGA033450 BGIOSGA033492 BGIOSGA033515 BGIOSGA033518 BGIOSGA033605 BGIOSGA033607 BGIOSGA033679 BGIOSGA033688 BGIOSGA033714 BGIOSGA033723 BGIOSGA033731 BGIOSGA033747 BGIOSGA033762 BGIOSGA033781 BGIOSGA033805 BGIOSGA033838
BGIOSGA033840 BGIOSGA033852 BGIOSGA033853 BGIOSGA033858 BGIOSGA033870 BGIOSGA033900 BGIOSGA033902 BGIOSGA033930 BGIOSGA033954 BGIOSGA033955 BGIOSGA033973 BGIOSGA034047 BGIOSGA034048 BGIOSGA034055 BGIOSGA034057 BGIOSGA034086 BGIOSGA034180 BGIOSGA034188 BGIOSGA034192 BGIOSGA034193 BGIOSGA034233 BGIOSGA034235 BGIOSGA034237 BGIOSGA034316 BGIOSGA034317
BGIOSGA034327 BGIOSGA034342 BGIOSGA034372 BGIOSGA034380 BGIOSGA034387 BGIOSGA034392 BGIOSGA034397 BGIOSGA034407 BGIOSGA034414 BGIOSGA034420 BGIOSGA034422 BGIOSGA034461 BGIOSGA034493 BGIOSGA034532 BGIOSGA034533 BGIOSGA034540 BGIOSGA034559 BGIOSGA034604 BGIOSGA034626 BGIOSGA034704 BGIOSGA034718 BGIOSGA034735 BGIOSGA034740 BGIOSGA034764 BGIOSGA034788
BGIOSGA034798 BGIOSGA034807 BGIOSGA034897 BGIOSGA034911 BGIOSGA034914 BGIOSGA034928 BGIOSGA034938 BGIOSGA034942 BGIOSGA034947 BGIOSGA034949 BGIOSGA034951 BGIOSGA034952 BGIOSGA034959 BGIOSGA035005 BGIOSGA035031 BGIOSGA035036 BGIOSGA035038 BGIOSGA035043 BGIOSGA035047 BGIOSGA035058 BGIOSGA035062 BGIOSGA035107 BGIOSGA035129 BGIOSGA035166 BGIOSGA035173
BGIOSGA035198 BGIOSGA035199 BGIOSGA035210 BGIOSGA035234 BGIOSGA035238 BGIOSGA035250 BGIOSGA035254 BGIOSGA035262 BGIOSGA035315 BGIOSGA035334 BGIOSGA035336 BGIOSGA035355 BGIOSGA035361 BGIOSGA035363 BGIOSGA035370 BGIOSGA035404 BGIOSGA035470 BGIOSGA035487 BGIOSGA035488 BGIOSGA035491 BGIOSGA035496 BGIOSGA035497 BGIOSGA035582 BGIOSGA035598 BGIOSGA035610
BGIOSGA035632 BGIOSGA035635 BGIOSGA035668 BGIOSGA035686 BGIOSGA035693 BGIOSGA035709 BGIOSGA035731 BGIOSGA035746 BGIOSGA035801 BGIOSGA035820 BGIOSGA035844 BGIOSGA035859 BGIOSGA035869 BGIOSGA035874 BGIOSGA035887 BGIOSGA035890 BGIOSGA035901 BGIOSGA035922 BGIOSGA035927 BGIOSGA035938 BGIOSGA035947 BGIOSGA035949 BGIOSGA035972 BGIOSGA035974 BGIOSGA036001
BGIOSGA036002 BGIOSGA036032 BGIOSGA036061 BGIOSGA036072 BGIOSGA036111 BGIOSGA036126 BGIOSGA036135 BGIOSGA036153 BGIOSGA036200 BGIOSGA036201 BGIOSGA036207 BGIOSGA036211 BGIOSGA036234 BGIOSGA036268 BGIOSGA036297 BGIOSGA036311 BGIOSGA036326 BGIOSGA036355 BGIOSGA036365 BGIOSGA036405 BGIOSGA036409 BGIOSGA036430 BGIOSGA036432 BGIOSGA036437 BGIOSGA036443
BGIOSGA036467 BGIOSGA036484 BGIOSGA036486 BGIOSGA036495 BGIOSGA036502 BGIOSGA036529 BGIOSGA036542 BGIOSGA036571 BGIOSGA036588 BGIOSGA036593 BGIOSGA036610 BGIOSGA036618 BGIOSGA036643 BGIOSGA036668 BGIOSGA036703 BGIOSGA036714 BGIOSGA036749 BGIOSGA036811 BGIOSGA036822 BGIOSGA036876 BGIOSGA036881 BGIOSGA036909 BGIOSGA036919 BGIOSGA036923 BGIOSGA036936
BGIOSGA037004 BGIOSGA037012 BGIOSGA037097 BGIOSGA037142 BGIOSGA037167 BGIOSGA037172 BGIOSGA037177 BGIOSGA037196 BGIOSGA037222 BGIOSGA037259 BGIOSGA037262 BGIOSGA037313 BGIOSGA037324 BGIOSGA037329 BGIOSGA037455 BGIOSGA037513 BGIOSGA037516 BGIOSGA037535 BGIOSGA037550 BGIOSGA037573 BGIOSGA037576 BGIOSGA037600 BGIOSGA037607 BGIOSGA037617 BGIOSGA037626
BGIOSGA037630 BGIOSGA037640 BGIOSGA037661 BGIOSGA037663 BGIOSGA037664 BGIOSGA037706 BGIOSGA037709 BGIOSGA037720 BGIOSGA037754 BGIOSGA037763 BGIOSGA037778 BGIOSGA037798 BGIOSGA037800 BGIOSGA037824 BGIOSGA037843 BGIOSGA037851 BGIOSGA037854 BGIOSGA037867 BGIOSGA037888 BGIOSGA037896 BGIOSGA037905 BGIOSGA037910 BGIOSGA037928 BGIOSGA037951 BGIOSGA037979
BGIOSGA037985 BGIOSGA037987 BGIOSGA038048 BGIOSGA038058 BGIOSGA038062 BGIOSGA038069 BGIOSGA038073 BGIOSGA038082 BGIOSGA038123 BGIOSGA038145 BGIOSGA038225 BGIOSGA038246 BGIOSGA038253 BGIOSGA038279 BGIOSGA038329 BGIOSGA038369 BGIOSGA038376 BGIOSGA038520 BGIOSGA038539 BGIOSGA038557 BGIOSGA038604 BGIOSGA038669 BGIOSGA038758 BGIOSGA038809 BGIOSGA038810
BGIOSGA038817 BGIOSGA038930 BGIOSGA039113 BGIOSGA039404 BGIOSGA039406 BGIOSGA039475 BGIOSGA039508 BGIOSGA039555 BGIOSGA039611 BGIOSGA039639 BGIOSGA039668 BGIOSGA039672 BGIOSGA039685 BGIOSGA039772 BGIOSGA039815 BGIOSGA040080 BGIOSGA040159 BGIOSGA040170 BGIOSGA040194 BGIOSGA040273 BGIOSGA040283 BGIOSGA040325 BGIOSGA040400 BGIOSGA040462 BGIOSGA040485
BGIOSGA040520 BGIOSGA040539 BGIOSGA040541 BGIOSGA040581 BGIOSGA040589 BGIOSGA040591 BGIOSGA040606 BGIOSGA040652
